MapMan bin: RNA processing > RNA modification > snRNA maturation > DSP snRNA processing complex
Species: Lotus japonicus
Database: MapMan bin assignment (MapMan store resource 543)
Identifier: 16.2.3.1
Parent bin: RNA processing > RNA modification > snRNA maturation
Child terms with annotated genes: RNA processing > RNA modification > snRNA maturation > DSP snRNA processing complex > component DSP1 (5); RNA processing > RNA modification > snRNA maturation > DSP snRNA processing complex > component DSP2 (1); RNA processing > RNA modification > snRNA maturation > DSP snRNA processing complex > component DSP3/SIEL (1); RNA processing > RNA modification > snRNA maturation > DSP snRNA processing complex > component DSP4 (1); RNA processing > RNA modification > snRNA maturation > DSP snRNA processing complex > nuclease component CPSF73-I (1)

RNA processing > RNA modification > snRNA maturation > DSP snRNA processing complex > component DSP1 (5):
lotjagi3g1v0453300_lc, lotjagi1g1v0064500, lotjagi1g1v0063600_lc, lotjagi1g1v0063900, lotjagi1g1v0064400_lc

RNA processing > RNA modification > snRNA maturation > DSP snRNA processing complex > component DSP2 (1):
lotjagi5g1v0253100

RNA processing > RNA modification > snRNA maturation > DSP snRNA processing complex > component DSP3/SIEL (1):
lotjagi1g1v0447300

RNA processing > RNA modification > snRNA maturation > DSP snRNA processing complex > component DSP4 (1):
- lotjagi3g1v0112900

RNA processing > RNA modification > snRNA maturation > DSP snRNA processing complex > nuclease component CPSF73-I (1):
lotjagi6g1v0362400
